Chorismate biosynthesis in Legionella bozemanae

Class: Metabolic intermediate biosynthesis. Proteins placed by automatic annotation (unreviewed entries).

Sub-pathway: chorismate from D-erythrose 4-phosphate and phosphoenolpyruvate
Step 1 of 7: 3-deoxy-7-phosphoheptulonate synthase (EC 2.5.1.54). Genes: aroF (Lboz_0153, A0A0W0S1G2)
  D-erythrose 4-phosphate + phosphoenolpyruvate + H2O = 7-phospho-2-dehydro-3-deoxy-D-arabino-heptonate + phosphate [RHEA:14717]
Step 2 of 7: 3-dehydroquinate synthase (EC 4.2.3.4). Genes: aroB (Lboz_2826, A0A0W0RJM3)
  7-phospho-2-dehydro-3-deoxy-D-arabino-heptonate = 3-dehydroquinate + phosphate [RHEA:21968]
Step 3 of 7: 3-dehydroquinate dehydratase (EC 4.2.1.10). Genes: aroQ (Lboz_0949, A0A0W0RV22)
  3-dehydroquinate = 3-dehydroshikimate + H2O [RHEA:21096]
Step 4 of 7: shikimate dehydrogenase (NADP(+)) (EC 1.1.1.25). Genes: aroE (Lboz_1283, A0A0W0RU22)
  shikimate + NADP(+) = 3-dehydroshikimate + NADPH + H(+) [RHEA:17737]
Step 5 of 7: shikimate kinase (EC 2.7.1.71). Genes: aroK (Lboz_2601, A0A0W0RIW8), aroK (Lboz_2825, A0A0W0RJI3)
  shikimate + ATP = 3-phosphoshikimate + ADP + H(+) [RHEA:13121]
Step 6 of 7: 3-phosphoshikimate 1-carboxyvinyltransferase (EC 2.5.1.19). Genes: aroA (Lboz_2174, A0A0W0RR50)
  3-phosphoshikimate + phosphoenolpyruvate = 5-O-(1-carboxyvinyl)-3-phosphoshikimate + phosphate [RHEA:21256]
Step 7 of 7: chorismate synthase (EC 4.2.3.5). Genes: aroC (Lboz_3282, A0A0W0RDG1)
  5-O-(1-carboxyvinyl)-3-phosphoshikimate = chorismate + phosphate [RHEA:21020]
